Protoporphyrin-IX biosynthesis in Roseomonas mucosa

Class: Porphyrin-containing compound metabolism. Proteins placed by automatic annotation (unreviewed entries).

Sub-pathway: 5-aminolevulinate from glycine
Step 1 of 1: 5-aminolevulinate synthase (EC 2.3.1.37). Genes: APZ41_014855 (A0A1S8D2F5)
  succinyl-CoA + glycine + H(+) = 5-aminolevulinate + CO2 + CoA [RHEA:12921]

Sub-pathway: coproporphyrinogen-III from 5-aminolevulinate
Step 1 of 4: porphobilinogen synthase (EC 4.2.1.24). Genes: APZ41_004570 (A0A1S8D7Y7)
  2 5-aminolevulinate = porphobilinogen + 2 H2O + H(+) [RHEA:24064]
Step 2 of 4: hydroxymethylbilane synthase (EC 2.5.1.61). Genes: hemC (APZ41_005055, A0A1S8D9P1), hemC (APZ41_002890, A0A1S8DA83)
  4 porphobilinogen + H2O = hydroxymethylbilane + 4 NH4(+) [RHEA:13185]
Step 4 of 4: uroporphyrinogen decarboxylase (EC 4.1.1.37). Genes: hemE (APZ41_014615, A0A1S8D3L3)
  uroporphyrinogen III + 4 H(+) = coproporphyrinogen III + 4 CO2 [RHEA:19865]

Sub-pathway: protoporphyrinogen-IX from coproporphyrinogen-III (AdoMet route)
Step 1 of 1: coproporphyrinogen dehydrogenase (EC 1.3.98.3). Genes: APZ41_008560 (A0A1S8D7V8)
  coproporphyrinogen III + 2 S-adenosyl-L-methionine = protoporphyrinogen IX + 2 5'-deoxyadenosine + 2 L-methionine + 2 CO2 [RHEA:15425]

Sub-pathway: protoporphyrinogen-IX from coproporphyrinogen-III (O2 route)
Step 1 of 1: coproporphyrinogen oxidase (EC 1.3.3.3). Genes: hemF (APZ41_014830, A0A1S8D4T0)
  coproporphyrinogen III + O2 + 2 H(+) = protoporphyrinogen IX + 2 CO2 + 2 H2O [RHEA:18257]

Sub-pathway: protoporphyrin-IX from protoporphyrinogen-IX
Step 1 of 1. Genes: APZ41_001980 (A0A1S8DAN9)
  protoporphyrinogen IX + 3 A = protoporphyrin IX + 3 AH2 [RHEA:62000]

Not placed at a step:
Other members. Genes: APZ41_004095 (A0A1S8D948)
